L-tyrosine biosynthesis in Pichia membranifaciens NRRL Y-2026

Class: Amino-acid biosynthesis. Proteins placed by automatic annotation (unreviewed entries).

Sub-pathway: (4-hydroxyphenyl)pyruvate from prephenate (NADP(+) route)
Step 1 of 1: prephenate dehydrogenase (NADP(+)) (EC 1.3.1.13). Genes: PICMEDRAFT_15329 (A0A1E3NML6)
  prephenate + NADP(+) = 3-(4-hydroxyphenyl)pyruvate + CO2 + NADPH [RHEA:21640]
